A KEGG organism pathway
Organism: Candidatus Vallotia laricis (Prokaryotes > Bacteria > Betaproteobacteria > Vallotiella)
The steps and any description are KEGG's general ones. This genome's genes are matched to them by orthology.

Reactions:
  [Dihydrolipoyllysine-residue succinyltransferase] S-glutaryldihydrolipoyllysine => Glutaryl-CoA. Glutaryl-CoA + Enzyme N6-(dihydrolipoyl)lysine <=> CoA + [Dihydrolipoyllysine-residue succinyltransferase] S-glutaryldihydrolipoyllysine (R02571, EC 2.3.1.61). Catalysed by 2-oxoglutarate dehydrogenase E2 component (dihydrolipoamide succinyltransferase): sucB (GKR41_00447).
  Enzyme N6-(dihydrolipoyl)lysine => Enzyme N6-(lipoyl)lysine. Enzyme N6-(dihydrolipoyl)lysine + NAD+ <=> Enzyme N6-(lipoyl)lysine + NADH + H+ (R07618, EC 1.8.1.4). Catalysed by dihydrolipoyl dehydrogenase: lpdA (GKR41_00347), lpdG (GKR41_00446).

Name of this pathway: Lysine degradation - Candidatus Vallotia laricis
KEGG pathway vla00310
Class: Metabolism > Amino acid metabolism
